Sec pathway in Roseiflexus RS-1

Genome GCF_000016665.1 (Chloroflexota); 6 of 9 orthologous groups present.

- SecA, Preprotein translocase subunit SecA (COG0653): ROSERS_RS04265 (WP_011955591.1, 1010 aa)
- SecE, Preprotein translocase subunit SecE (COG0690): ROSERS_RS17110 (WP_011958028.1, 84 aa)
- SecY, Preprotein translocase subunit SecY (COG0201): ROSERS_RS06010 (WP_011955925.1, 450 aa)
- Srp, Signal recognition particle GTPase Srp/Ffh (COG0541): ROSERS_RS06640 (WP_011956042.1, 444 aa)
- FtsY, Signal recognition particle GTPase FtsY (COG0552): ROSERS_RS05405 (WP_011955812.1, 326 aa)
- YidC, Membrane protein insertase Oxa1/YidC/SpoIIIJ (COG0706): ROSERS_RS20425 (WP_011958655.1, 330 aa)
Not found in this genome: SecB (COG1952), SecG (COG1314), Oxa1 (COG1422)
